Organism: Actinidia chinensis
Source: PlantRegMap
Method: promoter scan with the factor's binding motif, no further support

Genes with the motif in their promoter (1527):
Achn280891 Achn035941 Achn363351 Achn192921 Achn339731 Achn378111 Achn268711 Achn308661 Achn099331 Achn028421 Achn083741 Achn181931 Achn094811 Achn357481 Achn114461 Achn071501 Achn020671 Achn287151 Achn292561 Achn056481 Achn285381 Achn135171 Achn130311 Achn122781 Achn373751
Achn335171 Achn048941 Achn287501 Achn389451 Achn174461 Achn029261 Achn330321 Achn240181 Achn184101 Achn081871 Achn348081 Achn353991 Achn090081 Achn184771 Achn203701 Achn214551 Achn306441 Achn133881 Achn208241 Achn347471 Achn066071 Achn363911 Achn346151 Achn128601 Achn142601
Achn134071 Achn098411 Achn204591 Achn323881 Achn001581 Achn297571 Achn014781 Achn094701 Achn308301 Achn186961 Achn162821 Achn243721 Achn102211 Achn175491 Achn178881 Achn278801 Achn150801 Achn234811 Achn106531 Achn040901 Achn260351 Achn241931 Achn226791 Achn207101 Achn383141
Achn054701 Achn364521 Achn237741 Achn134271 Achn084671 Achn325211 Achn389471 Achn092921 Achn244041 Achn135501 Achn067341 Achn060931 Achn116081 Achn361091 Achn080961 Achn368851 Achn343231 Achn273601 Achn035251 Achn043741 Achn237561 Achn271001 Achn171341 Achn035111 Achn176321
Achn208461 Achn343021 Achn284421 Achn346301 Achn075741 Achn175861 Achn062941 Achn041951 Achn300041 Achn256371 Achn140001 Achn244411 Achn311821 Achn381631 Achn109541 Achn319251 Achn275361 Achn342751 Achn196211 Achn020391 Achn213031 Achn339111 Achn212201 Achn319091 Achn103781
Achn220311 Achn292331 Achn294301 Achn212431 Achn140351 Achn129931 Achn223201 Achn356411 Achn107071 Achn125391 Achn374031 Achn305671 Achn144361 Achn371941 Achn099881 Achn047831 Achn329161 Achn213561 Achn110851 Achn196821 Achn223921 Achn175551 Achn380281 Achn002851 Achn073001
Achn352681 Achn200631 Achn305501 Achn341191 Achn258371 Achn296811 Achn152691 Achn270931 Achn012501 Achn319111 Achn381731 Achn005951 Achn321551 Achn349881 Achn217801 Achn257971 Achn354641 Achn384391 Achn222971 Achn192321 Achn036921 Achn335631 Achn173081 Achn309551 Achn343431
Achn219631 Achn125251 Achn095161 Achn225131 Achn202511 Achn185191 Achn351561 Achn193821 Achn192571 Achn309051 Achn156931 Achn060091 Achn281331 Achn268611 Achn024711 Achn314151 Achn257051 Achn111371 Achn178171 Achn137751 Achn272761 Achn383731 Achn353751 Achn075191 Achn225411
Achn167241 Achn013321 Achn238191 Achn044501 Achn067211 Achn108121 Achn128361 Achn098421 Achn019621 Achn113411 Achn087471 Achn367411 Achn046601 Achn096921 Achn333151 Achn132051 Achn054171 Achn018851 Achn151261 Achn248731 Achn039151 Achn054201 Achn037571 Achn163261 Achn292261
Achn292901 Achn380721 Achn055151 Achn344221 Achn355171 Achn256671 Achn072461 Achn346331 Achn063171 Achn372811 Achn254571 Achn016511 Achn229951 Achn121051 Achn232201 Achn310111 Achn128841 Achn386461 Achn109251 Achn202961 Achn004601 Achn344601 Achn151841 Achn067081 Achn026701
Achn109311 Achn018091 Achn292161 Achn220391 Achn319941 Achn193291 Achn117851 Achn349311 Achn240391 Achn065171 Achn048081 Achn332951 Achn364161 Achn127101 Achn107911 Achn373481 Achn033321 Achn097781 Achn297821 Achn358101 Achn182051 Achn333301 Achn237191 Achn325281 Achn214771
Achn142631 Achn286041 Achn100671 Achn239591 Achn105241 Achn279861 Achn268491 Achn296081 Achn235241 Achn258111 Achn015791 Achn095741 Achn098501 Achn287281 Achn266271 Achn027311 Achn303741 Achn317521 Achn363441 Achn028321 Achn209181 Achn249491 Achn318401 Achn277131 Achn151331
Achn368261 Achn043431 Achn346521 Achn218191 Achn226751 Achn110941 Achn371661 Achn328011 Achn305751 Achn236931 Achn094801 Achn225291 Achn314461 Achn383531 Achn237701 Achn229441 Achn029821 Achn168371 Achn186061 Achn335491 Achn137381 Achn087571 Achn042271 Achn106811 Achn012661
Achn263931 Achn089371 Achn182861 Achn369011 Achn383071 Achn175951 Achn117981 Achn089291 Achn019101 Achn092071 Achn390061 Achn262601 Achn094251 Achn190731 Achn384181 Achn170131 Achn329691 Achn291371 Achn387211 Achn241461 Achn263511 Achn177001 Achn318121 Achn295221 Achn146541
Achn263131 Achn107421 Achn143401 Achn195401 Achn222471 Achn181111 Achn282691 Achn130271 Achn022351 Achn333671 Achn297041 Achn148871 Achn038421 Achn073771 Achn346821 Achn285751 Achn012971 Achn206491 Achn033071 Achn296671 Achn080401 Achn059891 Achn171131 Achn323421 Achn142421
Achn150541 Achn043731 Achn164341 Achn076441 Achn168281 Achn208231 Achn242411 Achn381121 Achn302491 Achn206751 Achn096081 Achn356931 Achn349231 Achn092691 Achn084721 Achn151461 Achn288201 Achn229341 Achn012171 Achn123101 Achn384711 Achn069201 Achn252841 Achn192331 Achn045731
Achn316621 Achn236191 Achn142001 Achn032851 Achn136951 Achn217491 Achn343181 Achn153321 Achn219191 Achn270371 Achn095361 Achn288071 Achn264601 Achn108901 Achn005891 Achn348271 Achn214111 Achn193611 Achn232611 Achn180621 Achn143771 Achn273541 Achn311991 Achn221701 Achn158061
Achn089971 Achn143701 Achn165291 Achn237291 Achn357921 Achn355861 Achn172821 Achn291651 Achn259671 Achn371591 Achn367341 Achn303191 Achn129631 Achn259451 Achn095421 Achn221201 Achn323741 Achn384031 Achn066571 Achn390881 Achn257841 Achn275861 Achn141321 Achn009881 Achn231421
Achn323071 Achn217481 Achn034731 Achn385281 Achn142561 Achn386771 Achn271391 Achn077321 Achn162941 Achn315071 Achn384091 Achn128651 Achn239571 Achn138621 Achn049871 Achn186591 Achn225181 Achn142801 Achn134701 Achn381291 Achn042391 Achn079411 Achn353801 Achn126631 Achn023291
Achn010791 Achn240691 Achn208341 Achn030821 Achn292151 Achn240531 Achn204961 Achn372141 Achn286021 Achn067121 Achn050871 Achn273491 Achn255361 Achn156311 Achn176691 Achn262121 Achn367991 Achn130391 Achn202051 Achn109201 Achn213891 Achn020131 Achn338611 Achn224831 Achn380581
Achn128121 Achn118691 Achn142401 Achn213591 Achn376821 Achn234051 Achn223151 Achn320641 Achn344681 Achn126771 Achn184741 Achn318651 Achn285081 Achn017091 Achn069571 Achn109571 Achn346271 Achn128621 Achn058541 Achn056711 Achn025031 Achn257751 Achn183321 Achn147051 Achn004731
Achn368081 Achn082081 Achn230341 Achn116011 Achn192401 Achn124291 Achn090751 Achn222711 Achn140081 Achn381711 Achn070321 Achn386991 Achn098671 Achn209901 Achn336941 Achn343741 Achn284541 Achn113381 Achn133581 Achn069421 Achn051461 Achn166531 Achn380121 Achn321641 Achn289281
Achn063431 Achn092951 Achn306801 Achn267681 Achn282831 Achn171601 Achn132211 Achn153051 Achn026891 Achn083951 Achn073361 Achn151341 Achn121541 Achn329001 Achn361671 Achn004751 Achn339491 Achn383431 Achn047191 Achn261851 Achn060441 Achn330751 Achn247561 Achn049391 Achn122771
Achn019511 Achn092981 Achn380561 Achn364371 Achn017251 Achn259841 Achn310951 Achn172101 Achn142231 Achn332001 Achn063961 Achn278291 Achn093451 Achn317801 Achn046751 Achn290551 Achn119151 Achn066101 Achn156001 Achn075631 Achn248671 Achn220491 Achn189561 Achn044011 Achn057111
Achn063061 Achn071231 Achn123511 Achn129201 Achn062411 Achn222651 Achn150391 Achn259151 Achn225391 Achn104831 Achn304531 Achn024941 Achn238331 Achn325151 Achn004131 Achn017461 Achn346801 Achn078731 Achn278151 Achn356821 Achn059791 Achn294211 Achn387331 Achn228211 Achn279651
Achn128221 Achn367211 Achn096951 Achn174621 Achn062701 Achn013551 Achn205211 Achn234791 Achn220191 Achn123841 Achn230081 Achn194321 Achn082431 Achn109001 Achn118961 Achn314931 Achn151591 Achn044641 Achn388411 Achn149481 Achn016221 Achn289451 Achn077631 Achn164031 Achn168041
Achn307411 Achn106451 Achn129761 Achn089661 Achn241351 Achn002921 Achn012781 Achn132991 Achn022481 Achn342151 Achn102511 Achn388391 Achn074611 Achn224821 Achn177501 Achn185971 Achn072751 Achn279901 Achn351501 Achn141821 Achn122241 Achn380931 Achn343391 Achn325941 Achn224571
Achn161031 Achn110901 Achn369361 Achn227481 Achn346121 Achn014821 Achn075421 Achn363391 Achn303761 Achn081081 Achn207581 Achn160671 Achn160341 Achn141251 Achn300571 Achn050491 Achn183431 Achn353341 Achn345661 Achn379681 Achn225911 Achn264131 Achn185451 Achn180041 Achn114511
Achn247361 Achn116091 Achn332021 Achn097491 Achn364611 Achn221561 Achn143831 Achn262241 Achn191081 Achn002941 Achn124611 Achn373851 Achn224921 Achn303331 Achn281831 Achn195271 Achn214511 Achn346731 Achn304011 Achn321861 Achn039761 Achn048761 Achn049421 Achn078511 Achn370261
Achn246931 Achn103991 Achn365291 Achn369281 Achn084241 Achn075201 Achn106431 Achn244221 Achn214151 Achn374311 Achn114591 Achn104891 Achn374731 Achn058511 Achn088601 Achn135681 Achn022341 Achn093081 Achn184461 Achn103471 Achn089491 Achn291711 Achn193301 Achn019851 Achn095961
Achn192221 Achn256841 Achn048751 Achn096321 Achn255441 Achn112841 Achn105421 Achn254561 Achn239641 Achn379841 Achn264091 Achn222371 Achn274351 Achn298391 Achn337501 Achn136141 Achn035911 Achn380511 Achn049841 Achn282721 Achn333031 Achn122271 Achn049611 Achn296751 Achn226561
Achn076271 Achn325851 Achn107651 Achn010271 Achn023801 Achn176061 Achn054831 Achn116311 Achn297131 Achn208951 Achn216511 Achn376541 Achn113481 Achn146441 Achn350401 Achn170401 Achn291291 Achn069441 Achn126151 Achn066341 Achn006991 Achn268571 Achn344581 Achn026841 Achn192931
Achn335761 Achn117051 Achn259291 Achn349891 Achn116281 Achn377981 Achn160711 Achn109451 Achn246501 Achn201061 Achn287541 Achn356951 Achn205471 Achn264161 Achn338981 Achn339671 Achn343131 Achn016371 Achn175881 Achn379011 Achn278511 Achn155801 Achn228611 Achn369821 Achn317751
Achn099341 Achn075711 Achn233741 Achn159541 Achn244971 Achn219601 Achn022921 Achn036331 Achn209401 Achn147431 Achn180311 Achn107611 Achn219641 Achn155821 Achn058481 Achn365361 Achn211031 Achn114291 Achn087071 Achn315171 Achn078571 Achn360031 Achn012901 Achn033631 Achn155251
Achn067871 Achn002531 Achn382591 Achn112971 Achn208101 Achn228631 Achn163701 Achn062441 Achn034601 Achn259961 Achn209371 Achn281341 Achn352711 Achn146321 Achn215981 Achn031481 Achn111591 Achn211731 Achn141871 Achn073981 Achn166621 Achn231871 Achn305811 Achn248041 Achn223891
Achn277781 Achn297621 Achn005901 Achn303831 Achn304811 Achn230231 Achn228901 Achn280851 Achn121731 Achn083151 Achn101201 Achn167001 Achn306451 Achn152731 Achn173231 Achn068631 Achn049381 Achn322901 Achn210531 Achn370301 Achn318431 Achn167681 Achn314401 Achn018031 Achn154701
Achn361261 Achn236741 Achn011091 Achn193121 Achn322831 Achn091791 Achn234391 Achn144261 Achn342381 Achn386411 Achn044621 Achn245221 Achn133191 Achn367221 Achn105871 Achn052871 Achn328831 Achn140551 Achn088411 Achn159851 Achn233301 Achn123971 Achn156171 Achn201531 Achn252771
Achn324481 Achn032881 Achn348611 Achn090261 Achn112481 Achn114381 Achn024471 Achn241241 Achn026531 Achn266601 Achn370661 Achn060631 Achn006561 Achn121711 Achn140671 Achn080241 Achn090091 Achn371411 Achn047251 Achn168921 Achn056981 Achn142511 Achn124781 Achn328301 Achn389251
Achn094671 Achn081991 Achn298721 Achn237211 Achn352321 Achn280211 Achn333131 Achn109351 Achn140461 Achn316681 Achn156941 Achn370771 Achn207701 Achn309961 Achn210431 Achn305651 Achn248581 Achn179021 Achn012751 Achn102681 Achn141541 Achn134871 Achn246121 Achn163531 Achn034671
Achn277691 Achn126231 Achn177531 Achn359161 Achn181481 Achn305441 Achn359731 Achn338601 Achn301691 Achn320661 Achn005751 Achn167131 Achn201471 Achn309641 Achn220141 Achn111871 Achn057591 Achn084751 Achn311881 Achn178471 Achn097971 Achn077421 Achn068291 Achn271831 Achn127171
Achn378371 Achn307891 Achn067511 Achn103681 Achn144901 Achn329081 Achn301811 Achn226591 Achn182491 Achn048571 Achn064381 Achn029591 Achn214021 Achn212741 Achn364341 Achn226511 Achn106641 Achn319761 Achn333041 Achn183711 Achn001241 Achn364691 Achn367881 Achn153431 Achn309851
Achn034531 Achn109591 Achn369851 Achn178291 Achn231981 Achn005121 Achn027421 Achn162791 Achn004611 Achn016611 Achn250851 Achn135451 Achn247021 Achn346491 Achn305381 Achn388111 Achn340551 Achn022051 Achn209221 Achn028131 Achn374211 Achn027581 Achn249051 Achn219071 Achn261251
Achn135621 Achn173261 Achn328251 Achn151711 Achn181961 Achn146141 Achn291281 Achn143741 Achn033891 Achn204911 Achn213921 Achn185661 Achn041291 Achn326381 Achn239031 Achn156261 Achn209881 Achn274081 Achn269781 Achn322211 Achn183861 Achn139531 Achn328531 Achn231401 Achn186691
Achn079931 Achn220111 Achn245001 Achn071761 Achn375011 Achn311561 Achn185671 Achn111051 Achn125111 Achn091771 Achn247031 Achn238771 Achn318371 Achn070941 Achn073301 Achn364361 Achn148091 Achn337621 Achn377491 Achn158471 Achn280481 Achn159421 Achn180121 Achn020141 Achn156401
Achn049081 Achn132491 Achn168271 Achn172881 Achn077401 Achn274471 Achn176521 Achn202281 Achn131871 Achn201441 Achn341691 Achn133301 Achn331941 Achn033241 Achn136991 Achn157631 Achn168831 Achn020561 Achn046211 Achn200711 Achn027811 Achn170971 Achn019921 Achn345031 Achn186001
Achn157621 Achn199681 Achn253371 Achn064271 Achn016051 Achn134491 Achn328891 Achn301101 Achn220721 Achn025121 Achn278351 Achn318181 Achn049461 Achn167291 Achn227981 Achn340341 Achn131591 Achn046571 Achn290871 Achn213731 Achn320331 Achn151491 Achn085041 Achn327831 Achn387711
Achn116241 Achn350491 Achn270831 Achn050021 Achn031261 Achn276981 Achn070061 Achn102071 Achn078251 Achn092011 Achn048121 Achn318781 Achn386511 Achn092591 Achn020091 Achn323261 Achn221041 Achn123031 Achn349951 Achn142341 Achn194211 Achn269721 Achn328931 Achn382131 Achn324721
Achn053071 Achn101161 Achn272571 Achn366111 Achn111631 Achn143311 Achn361771 Achn358501 Achn332971 Achn081951 Achn182821 Achn211361 Achn066741 Achn004851 Achn303291 Achn365201 Achn061711 Achn297381 Achn370421 Achn264401 Achn171951 Achn108701 Achn383051 Achn087401 Achn143441
Achn129061 Achn235001 Achn186131 Achn320901 Achn351421 Achn380391 Achn265341 Achn182551 Achn340221 Achn274621 Achn114021 Achn009771 Achn105531 Achn344611 Achn259861 Achn079901 Achn285641 Achn103081 Achn382141 Achn320401 Achn257901 Achn172381 Achn204651 Achn195741 Achn203221
Achn071001 Achn072741 Achn053181 Achn142151 Achn261421 Achn311981 Achn388691 Achn384681 Achn379441 Achn158031 Achn372481 Achn138111 Achn219731 Achn321831 Achn153771 Achn129781 Achn023981 Achn315401 Achn389711 Achn374171 Achn165231 Achn221331 Achn141651 Achn267571 Achn156061
Achn286651 Achn387341 Achn109871 Achn184941 Achn294201 Achn336611 Achn009311 Achn085891 Achn069831 Achn026361 Achn049861 Achn173051 Achn311521 Achn360841 Achn108411 Achn216251 Achn051221 Achn159301 Achn284791 Achn278581 Achn242351 Achn362981 Achn372241 Achn260921 Achn184861
Achn093161 Achn135751 Achn154821 Achn175931 Achn059001 Achn210881 Achn248501 Achn004321 Achn054291 Achn329151 Achn032471 Achn166341 Achn023011 Achn162181 Achn019321 Achn200441 Achn299871 Achn221621 Achn029981 Achn000641 Achn084351 Achn134131 Achn068691 Achn320021 Achn021451
Achn321261 Achn002731 Achn204581 Achn021931 Achn190801 Achn339591 Achn139371 Achn318901 Achn087201 Achn145291 Achn313491 Achn231221 Achn076571 Achn275481 Achn037211 Achn129151 Achn297291 Achn201671 Achn242871 Achn178181 Achn019731 Achn044801 Achn272311 Achn283871 Achn359251
Achn258501 Achn130201 Achn137221 Achn245751 Achn331961 Achn341371 Achn007411 Achn074621 Achn337931 Achn193961 Achn207911 Achn062631 Achn326561 Achn064401 Achn339121 Achn166261 Achn254921 Achn112781 Achn036051 Achn311071 Achn189771 Achn030861 Achn018161 Achn003621 Achn208891
Achn226061 Achn326121 Achn119231 Achn386131 Achn335501 Achn324331 Achn085391 Achn045901 Achn348921 Achn044791 Achn306291 Achn198991 Achn197901 Achn005971 Achn119691 Achn147721 Achn342351 Achn317511 Achn132291 Achn111131 Achn000111 Achn350781 Achn141091 Achn243931 Achn047121
Achn356851 Achn180021 Achn017511 Achn229121 Achn322101 Achn340541 Achn248701 Achn177671 Achn280651 Achn321271 Achn078701 Achn140941 Achn290191 Achn049371 Achn060351 Achn053821 Achn039511 Achn370121 Achn070751 Achn209841 Achn309071 Achn361911 Achn215951 Achn066901 Achn239021
Achn237221 Achn338481 Achn105141 Achn253701 Achn128081 Achn187631 Achn183071 Achn209411 Achn232021 Achn387771 Achn263661 Achn259691 Achn207831 Achn170071 Achn019021 Achn036251 Achn322781 Achn088441 Achn021051 Achn316331 Achn302351 Achn156471 Achn138471 Achn199271 Achn109601
Achn354711 Achn106701 Achn268811 Achn361881 Achn054721 Achn090311 Achn267831 Achn298511 Achn173191 Achn155001 Achn301591 Achn333551 Achn350171 Achn078131 Achn258461 Achn070831 Achn081891 Achn190921 Achn083691 Achn106951 Achn347201 Achn014561 Achn344211 Achn307701 Achn180301
Achn269211 Achn327411 Achn310271 Achn106021 Achn242741 Achn190211 Achn243431 Achn386731 Achn150421 Achn087431 Achn310511 Achn059661 Achn381051 Achn339161 Achn194841 Achn067251 Achn299671 Achn045461 Achn147661 Achn187051 Achn349931 Achn340661 Achn362521 Achn066641 Achn156241
Achn252331 Achn389331 Achn321621 Achn133211 Achn184601 Achn312341 Achn344061 Achn061211 Achn217081 Achn388521 Achn239951 Achn322401 Achn232881 Achn214831 Achn113711 Achn135251 Achn067591 Achn000841 Achn208311 Achn078971 Achn016011 Achn022031 Achn315801 Achn132361 Achn024361
Achn254771 Achn333421 Achn120041 Achn188731 Achn362881 Achn335111 Achn072581 Achn280361 Achn173561 Achn241661 Achn325411 Achn355821 Achn042741 Achn255551 Achn175041 Achn040441 Achn137501 Achn223621 Achn294881 Achn325401 Achn269931 Achn225221 Achn110921 Achn220011 Achn182271
Achn195811 Achn011151

Regulon: Achn222811 targets
